Organism: Physcomitrium patens
Source: MapMan bin assignment (MapMan store resource 542)

Genes assigned to this bin (3):
- pp3s30_1010v3.1
- pp3c16_5700v3.1
- pp3c27_2710v3.1

MapMan bin: Coenzyme metabolism > FMN/FAD biosynthesis > lumazine synthase (RibE)
Identifier: 7.10.7
Parent bin: Coenzyme metabolism > FMN/FAD biosynthesis
